Polypeptide chain elongation in Porphyromonas gingivicanis

Class: Protein biosynthesis. Proteins placed by automatic annotation (unreviewed entries).

Other members. Genes: efp (HQ36_00750, A0A0A2G9F9)
